Biosynthesis of various plant secondary metabolites - Pseudomonas mosselii
KEGG pathway pmol00999
Organism: Pseudomonas mosselii (Prokaryotes > Bacteria > other Gammaproteobacteria > Pseudomonas)
Derived from the reference map by orthology, which does not show that the pathway is active here.
Only part of this genome's gene assignments is listed here.
Class: Metabolism > Biosynthesis of other secondary metabolites

Reactions
  cis-beta-D-Glucosyl-2-hydroxycinnamate => cis-2-Hydroxycinnamate. cis-beta-D-Glucosyl-2-hydroxycinnamate + H2O <=> cis-2-Hydroxycinnamate + D-Glucose (R04998, EC 3.2.1.21). Catalysed by beta-glucosidase: CLJ08_07445.
